Limonene and pinene degradation - Agromyces protaetiae
KEGG pathway agf00903
Organism: Agromyces protaetiae (Prokaryotes > Bacteria > Actinomycetota > Agromyces)
Derived from the reference map by orthology, which does not show that the pathway is active here.
Only part of this genome's gene assignments is listed here.
Class: Metabolism > Metabolism of terpenoids and polyketides

Reactions
* Perillyl aldehyde => Perillic acid. Perillyl aldehyde + H2O + NAD+ <=> Perillic acid + NADH + H+ (R06366, EC 1.2.1.3). Catalysed by aldehyde dehydrogenase (NAD+): ET445_14775.
